Organism: Planococcus glaciei. Proteins placed by automatic annotation (unreviewed entries).

Sub-pathway: D-glyceraldehyde 3-phosphate and glycerone phosphate from D-glucose
Step 2 of 4: glucose-6-phosphate isomerase (EC 5.3.1.9). Genes: pgi (HF394_01540, A0A7H8QGF3)
  alpha-D-glucose 6-phosphate = beta-D-fructose 6-phosphate [RHEA:11816]
Step 3 of 4: 6-phosphofructokinase (EC 2.7.1.11). Genes: pfkA (HF394_14280, A0A7H8QC82)
  beta-D-fructose 6-phosphate + ATP = beta-D-fructose 1,6-bisphosphate + ADP + H(+) [RHEA:16109]
Step 4 of 4: fructose-bisphosphate aldolase (EC 4.1.2.13). Genes: fda (HF394_11520, A0A1G8BX97)
  beta-D-fructose 1,6-bisphosphate = D-glyceraldehyde 3-phosphate + dihydroxyacetone phosphate [RHEA:14729]

Sub-pathway: D-glyceraldehyde 3-phosphate from glycerone phosphate
Step 1 of 1: triose-phosphate isomerase (EC 5.3.1.1). Genes: tpiA (HF394_13160, A0A7H8QC49)
  D-glyceraldehyde 3-phosphate = dihydroxyacetone phosphate [RHEA:18585]

Sub-pathway: pyruvate from D-glyceraldehyde 3-phosphate
Step 2 of 5: phosphoglycerate kinase (EC 2.7.2.3). Genes: pgk (HF394_13155, A0A7H8QBP3)
  (2R)-3-phosphoglycerate + ATP = (2R)-3-phospho-glyceroyl phosphate + ADP [RHEA:14801]
Step 3 of 5: phosphoglycerate mutase (2,3-diphosphoglycerate-dependent) (EC 5.4.2.11); phosphoglycerate mutase (2,3-diphosphoglycerate-independent) (EC 5.4.2.12). Genes: gpmI (HF394_13165, A0A7H8QC36)
  (2R)-2-phosphoglycerate = (2R)-3-phosphoglycerate [RHEA:15901]
Step 4 of 5: phosphopyruvate hydratase (EC 4.2.1.11). Genes: eno (HF394_13170, A0A1G8E1J9)
  (2R)-2-phosphoglycerate = phosphoenolpyruvate + H2O [RHEA:10164]
Step 5 of 5: pyruvate kinase (EC 2.7.1.40). Genes: pyk (HF394_14285, A0A7H8QCD9)
  pyruvate + ATP = phosphoenolpyruvate + ADP + H(+) [RHEA:18157]

Pathway: glycolysis (carbohydrate degradation) in Planococcus glaciei.
